Ribosome - Schistocerca gregaria (desert locust) (part 2 of 8)
KEGG pathway sgre03010
Organism: Schistocerca gregaria (desert locust) (Eukaryotes > Animals > Insects > other Insecta)
Projected from a reference pathway through KEGG orthologs, so not all of it need apply to this organism.

## Genes
- 126317576: small subunit 18S ribosomal RNA [K01979]
- 126317578: small subunit 18S ribosomal RNA [K01979]
- 126317600: small subunit 18S ribosomal RNA [K01979]
- 126317601: small subunit 18S ribosomal RNA [K01979]
- 126317603: small subunit 18S ribosomal RNA [K01979]
- 126317604: small subunit 18S ribosomal RNA [K01979]
- 126317605: small subunit 18S ribosomal RNA [K01979]
- 126317607: small subunit 18S ribosomal RNA [K01979]
- 126317608: small subunit 18S ribosomal RNA [K01979]
- 126317609: small subunit 18S ribosomal RNA [K01979]
- 126317610: small subunit 18S ribosomal RNA [K01979]
- 126317611: small subunit 18S ribosomal RNA [K01979]
- 126317628: small subunit 18S ribosomal RNA [K01979]
- 126317629: small subunit 18S ribosomal RNA [K01979]
- 126317630: small subunit 18S ribosomal RNA [K01979]
- 126317639: small subunit 18S ribosomal RNA [K01979]
- 126317641: small subunit 18S ribosomal RNA [K01979]
- 126317642: small subunit 18S ribosomal RNA [K01979]
- 126317643: small subunit 18S ribosomal RNA [K01979]
- 126317644: small subunit 18S ribosomal RNA [K01979]
- 126317645: small subunit 18S ribosomal RNA [K01979]
- 126317648: small subunit 18S ribosomal RNA [K01979]
- 126317649: small subunit 18S ribosomal RNA [K01979]
- 126317650: small subunit 18S ribosomal RNA [K01979]
- 126317651: small subunit 18S ribosomal RNA [K01979]
- 126317652: small subunit 18S ribosomal RNA [K01979]
- 126317653: small subunit 18S ribosomal RNA [K01979]
- 126317654: small subunit 18S ribosomal RNA [K01979]
- 126317655: small subunit 18S ribosomal RNA [K01979]
- 126317656: small subunit 18S ribosomal RNA [K01979]
- 126317657: small subunit 18S ribosomal RNA [K01979]
- 126317660: small subunit 18S ribosomal RNA [K01979]
- 126317661: small subunit 18S ribosomal RNA [K01979]
- 126317662: small subunit 18S ribosomal RNA [K01979]
- 126317663: small subunit 18S ribosomal RNA [K01979]
- 126317664: small subunit 18S ribosomal RNA [K01979]
- 126317665: small subunit 18S ribosomal RNA [K01979]
- 126317741: small subunit 18S ribosomal RNA [K01979]
- 126317742: small subunit 18S ribosomal RNA [K01979]
- 126317743: small subunit 18S ribosomal RNA [K01979]
- 126317744: small subunit 18S ribosomal RNA [K01979]
- 126317745: small subunit 18S ribosomal RNA [K01979]
- 126317747: small subunit 18S ribosomal RNA [K01979]
- 126317748: small subunit 18S ribosomal RNA [K01979]
- 126317749: small subunit 18S ribosomal RNA [K01979]
- 126317750: small subunit 18S ribosomal RNA [K01979]
- 126317752: small subunit 18S ribosomal RNA [K01979]
- 126317753: small subunit 18S ribosomal RNA [K01979]
- 126317754: small subunit 18S ribosomal RNA [K01979]
- 126317755: small subunit 18S ribosomal RNA [K01979]
- 126317756: small subunit 18S ribosomal RNA [K01979]
- 126317766: small subunit 18S ribosomal RNA [K01979]
- 126317767: small subunit 18S ribosomal RNA [K01979]
- 126317769: small subunit 18S ribosomal RNA [K01979]
- 126317770: small subunit 18S ribosomal RNA [K01979]
- 126317771: small subunit 18S ribosomal RNA [K01979]
- 126317773: small subunit 18S ribosomal RNA [K01979]
- 126317774: small subunit 18S ribosomal RNA [K01979]
- 126317775: small subunit 18S ribosomal RNA [K01979]
- 126317794: small subunit 18S ribosomal RNA [K01979]
- 126317795: small subunit 18S ribosomal RNA [K01979]
- 126317796: small subunit 18S ribosomal RNA [K01979]
- 126317797: small subunit 18S ribosomal RNA [K01979]
- 126317798: small subunit 18S ribosomal RNA [K01979]
- 126317818: small subunit 18S ribosomal RNA [K01979]
- 126317834: small subunit 18S ribosomal RNA [K01979]
- 126317835: small subunit 18S ribosomal RNA [K01979]
- 126317836: small subunit 18S ribosomal RNA [K01979]
- 126317837: small subunit 18S ribosomal RNA [K01979]
- 126317838: small subunit 18S ribosomal RNA [K01979]
- 126317840: small subunit 18S ribosomal RNA [K01979]
- 126317841: small subunit 18S ribosomal RNA [K01979]
- 126317842: small subunit 18S ribosomal RNA [K01979]
- 126317843: small subunit 18S ribosomal RNA [K01979]
- 126317845: small subunit 18S ribosomal RNA [K01979]
- 126317846: small subunit 18S ribosomal RNA [K01979]
- 126317847: small subunit 18S ribosomal RNA [K01979]
- 126317848: small subunit 18S ribosomal RNA [K01979]
- 126317849: small subunit 18S ribosomal RNA [K01979]
- 126317850: small subunit 18S ribosomal RNA [K01979]
- 126317852: small subunit 18S ribosomal RNA [K01979]
- 126317853: small subunit 18S ribosomal RNA [K01979]
- 126317854: small subunit 18S ribosomal RNA [K01979]
- 126317856: small subunit 18S ribosomal RNA [K01979]
- 126317857: small subunit 18S ribosomal RNA [K01979]
- 126317858: small subunit 18S ribosomal RNA [K01979]
- 126317859: small subunit 18S ribosomal RNA [K01979]
- 126317860: small subunit 18S ribosomal RNA [K01979]
- 126317861: small subunit 18S ribosomal RNA [K01979]
- 126317862: small subunit 18S ribosomal RNA [K01979]
- 126317864: small subunit 18S ribosomal RNA [K01979]
- 126317865: small subunit 18S ribosomal RNA [K01979]
- 126317867: small subunit 18S ribosomal RNA [K01979]
- 126317868: small subunit 18S ribosomal RNA [K01979]
- 126317869: small subunit 18S ribosomal RNA [K01979]
- 126317870: small subunit 18S ribosomal RNA [K01979]
- 126317871: small subunit 18S ribosomal RNA [K01979]
- 126317872: small subunit 18S ribosomal RNA [K01979]
- 126317873: small subunit 18S ribosomal RNA [K01979]
- 126317874: small subunit 18S ribosomal RNA [K01979]
- 126317876: small subunit 18S ribosomal RNA [K01979]
- 126317878: small subunit 18S ribosomal RNA [K01979]
- 126317879: small subunit 18S ribosomal RNA [K01979]
- 126317880: small subunit 18S ribosomal RNA [K01979]
- 126317881: small subunit 18S ribosomal RNA [K01979]
- 126317882: small subunit 18S ribosomal RNA [K01979]
- 126317883: small subunit 18S ribosomal RNA [K01979]
- 126317884: small subunit 18S ribosomal RNA [K01979]
- 126317885: small subunit 18S ribosomal RNA [K01979]
- 126317886: small subunit 18S ribosomal RNA [K01979]
- 126317889: small subunit 18S ribosomal RNA [K01979]
- 126317890: small subunit 18S ribosomal RNA [K01979]
- 126317891: small subunit 18S ribosomal RNA [K01979]
- 126317892: small subunit 18S ribosomal RNA [K01979]
- 126317893: small subunit 18S ribosomal RNA [K01979]
- 126317894: small subunit 18S ribosomal RNA [K01979]
- 126317895: small subunit 18S ribosomal RNA [K01979]
- 126317896: small subunit 18S ribosomal RNA [K01979]
- 126317897: small subunit 18S ribosomal RNA [K01979]
- 126317898: small subunit 18S ribosomal RNA [K01979]
- 126317901: small subunit 18S ribosomal RNA [K01979]
- 126317902: small subunit 18S ribosomal RNA [K01979]
- 126318023: small subunit 18S ribosomal RNA [K01979]
- 126318024: small subunit 18S ribosomal RNA [K01979]
- 126318026: small subunit 18S ribosomal RNA [K01979]
- 126318027: small subunit 18S ribosomal RNA [K01979]
- 126318028: small subunit 18S ribosomal RNA [K01979]
- 126318029: small subunit 18S ribosomal RNA [K01979]
- 126318030: small subunit 18S ribosomal RNA [K01979]
- 126318032: small subunit 18S ribosomal RNA [K01979]
- 126318033: small subunit 18S ribosomal RNA [K01979]
- 126318034: small subunit 18S ribosomal RNA [K01979]
- 126318035: small subunit 18S ribosomal RNA [K01979]
- 126318036: small subunit 18S ribosomal RNA [K01979]
- 126318038: small subunit 18S ribosomal RNA [K01979]
- 126318066: small subunit 18S ribosomal RNA [K01979]
- 126318067: small subunit 18S ribosomal RNA [K01979]
- 126318068: small subunit 18S ribosomal RNA [K01979]
- 126318070: small subunit 18S ribosomal RNA [K01979]
- 126318071: small subunit 18S ribosomal RNA [K01979]
- 126318072: small subunit 18S ribosomal RNA [K01979]
- 126318073: small subunit 18S ribosomal RNA [K01979]
- 126318074: small subunit 18S ribosomal RNA [K01979]
- 126318075: small subunit 18S ribosomal RNA [K01979]
- 126318077: small subunit 18S ribosomal RNA [K01979]
- 126318078: small subunit 18S ribosomal RNA [K01979]
- 126318143: small subunit 18S ribosomal RNA [K01979]
- 126318144: small subunit 18S ribosomal RNA [K01979]
- 126318145: small subunit 18S ribosomal RNA [K01979]
- 126318146: small subunit 18S ribosomal RNA [K01979]
- 126318147: small subunit 18S ribosomal RNA [K01979]
- 126318148: small subunit 18S ribosomal RNA [K01979]
- 126318150: small subunit 18S ribosomal RNA [K01979]
- 126318151: small subunit 18S ribosomal RNA [K01979]
- 126318153: small subunit 18S ribosomal RNA [K01979]
- 126318173: small subunit 18S ribosomal RNA [K01979]
- 126318174: small subunit 18S ribosomal RNA [K01979]
- 126318175: small subunit 18S ribosomal RNA [K01979]
- 126318176: small subunit 18S ribosomal RNA [K01979]
- 126318177: small subunit 18S ribosomal RNA [K01979]
- 126318178: small subunit 18S ribosomal RNA [K01979]
- 126318252: small subunit 18S ribosomal RNA [K01979]
- 126318259: small subunit 18S ribosomal RNA [K01979]
- 126318260: small subunit 18S ribosomal RNA [K01979]
- 126318263: small subunit 18S ribosomal RNA [K01979]
- 126318270: small subunit 18S ribosomal RNA [K01979]
- 126318271: small subunit 18S ribosomal RNA [K01979]
- 126318389: small subunit 18S ribosomal RNA [K01979]
- 126318390: small subunit 18S ribosomal RNA [K01979]
- 126318391: small subunit 18S ribosomal RNA [K01979]
- 126318392: small subunit 18S ribosomal RNA [K01979]
- 126318393: small subunit 18S ribosomal RNA [K01979]
- 126318394: small subunit 18S ribosomal RNA [K01979]
- 126318395: small subunit 18S ribosomal RNA [K01979]
- 126318396: small subunit 18S ribosomal RNA [K01979]
- 126318399: small subunit 18S ribosomal RNA [K01979]
- 126318400: small subunit 18S ribosomal RNA [K01979]
- 126318402: small subunit 18S ribosomal RNA [K01979]
- 126318403: small subunit 18S ribosomal RNA [K01979]
- 126318404: small subunit 18S ribosomal RNA [K01979]
- 126318473: small subunit 18S ribosomal RNA [K01979]
- 126318474: small subunit 18S ribosomal RNA [K01979]
- 126318508: small subunit 18S ribosomal RNA [K01979]
- 126318509: small subunit 18S ribosomal RNA [K01979]
- 126318510: small subunit 18S ribosomal RNA [K01979]
- 126318511: small subunit 18S ribosomal RNA [K01979]
- 126318512: small subunit 18S ribosomal RNA [K01979]
- 126318515: small subunit 18S ribosomal RNA [K01979]
- 126318516: small subunit 18S ribosomal RNA [K01979]
- 126318517: small subunit 18S ribosomal RNA [K01979]
- 126318518: small subunit 18S ribosomal RNA [K01979]
- 126318519: small subunit 18S ribosomal RNA [K01979]
- 126318520: small subunit 18S ribosomal RNA [K01979]
- 126318521: small subunit 18S ribosomal RNA [K01979]
- 126318522: small subunit 18S ribosomal RNA [K01979]
- 126318523: small subunit 18S ribosomal RNA [K01979]
- 126318524: small subunit 18S ribosomal RNA [K01979]
- 126318527: small subunit 18S ribosomal RNA [K01979]
- 126318528: small subunit 18S ribosomal RNA [K01979]
- 126318529: small subunit 18S ribosomal RNA [K01979]
- 126318530: small subunit 18S ribosomal RNA [K01979]
- 126318556: small subunit 18S ribosomal RNA [K01979]
- 126318557: small subunit 18S ribosomal RNA [K01979]
- 126318558: small subunit 18S ribosomal RNA [K01979]
- 126318560: small subunit 18S ribosomal RNA [K01979]
- 126318561: small subunit 18S ribosomal RNA [K01979]
- 126318562: small subunit 18S ribosomal RNA [K01979]
- 126318563: small subunit 18S ribosomal RNA [K01979]
- 126318564: small subunit 18S ribosomal RNA [K01979]
- 126318565: small subunit 18S ribosomal RNA [K01979]
- 126318566: small subunit 18S ribosomal RNA [K01979]
- 126318568: small subunit 18S ribosomal RNA [K01979]
- 126318569: small subunit 18S ribosomal RNA [K01979]
- 126318571: small subunit 18S ribosomal RNA [K01979]
- 126318572: small subunit 18S ribosomal RNA [K01979]
- 126318573: small subunit 18S ribosomal RNA [K01979]
- 126318666: small subunit 18S ribosomal RNA [K01979]
- 126318668: small subunit 18S ribosomal RNA [K01979]
- 126318713: small subunit 18S ribosomal RNA [K01979]
- 126318714: small subunit 18S ribosomal RNA [K01979]
- 126318715: small subunit 18S ribosomal RNA [K01979]
- 126318716: small subunit 18S ribosomal RNA [K01979]
- 126318717: small subunit 18S ribosomal RNA [K01979]
- 126318718: small subunit 18S ribosomal RNA [K01979]
- 126318719: small subunit 18S ribosomal RNA [K01979]
- 126318722: small subunit 18S ribosomal RNA [K01979]
- 126318723: small subunit 18S ribosomal RNA [K01979]
- 126318740: small subunit 18S ribosomal RNA [K01979]
- 126318741: small subunit 18S ribosomal RNA [K01979]
- 126318742: small subunit 18S ribosomal RNA [K01979]
- 126318745: small subunit 18S ribosomal RNA [K01979]
- 126318746: small subunit 18S ribosomal RNA [K01979]
- 126318747: small subunit 18S ribosomal RNA [K01979]
- 126318748: small subunit 18S ribosomal RNA [K01979]
- 126319009: small subunit 18S ribosomal RNA [K01979]
- 126319010: small subunit 18S ribosomal RNA [K01979]
- 126319011: small subunit 18S ribosomal RNA [K01979]
- 126319012: small subunit 18S ribosomal RNA [K01979]
- 126319013: small subunit 18S ribosomal RNA [K01979]
- 126319014: small subunit 18S ribosomal RNA [K01979]
- 126319015: small subunit 18S ribosomal RNA [K01979]
- 126319531: small subunit 18S ribosomal RNA [K01979]
- 126319532: small subunit 18S ribosomal RNA [K01979]
- 126319533: small subunit 18S ribosomal RNA [K01979]
- 126319534: small subunit 18S ribosomal RNA [K01979]
- 126319535: small subunit 18S ribosomal RNA [K01979]
- 126319537: small subunit 18S ribosomal RNA [K01979]
- 126319539: small subunit 18S ribosomal RNA [K01979]
- 126319540: small subunit 18S ribosomal RNA [K01979]
- 126319541: small subunit 18S ribosomal RNA [K01979]
- 126319557: small subunit 18S ribosomal RNA [K01979]
- 126319558: small subunit 18S ribosomal RNA [K01979]
- 126319559: small subunit 18S ribosomal RNA [K01979]
- 126319561: small subunit 18S ribosomal RNA [K01979]
- 126319562: small subunit 18S ribosomal RNA [K01979]
- 126320018: small subunit 18S ribosomal RNA [K01979]
- 126320019: small subunit 18S ribosomal RNA [K01979]
- 126320021: small subunit 18S ribosomal RNA [K01979]
- 126320022: small subunit 18S ribosomal RNA [K01979]
- 126320023: small subunit 18S ribosomal RNA [K01979]
- 126320024: small subunit 18S ribosomal RNA [K01979]
- 126320027: small subunit 18S ribosomal RNA [K01979]
- 126320028: small subunit 18S ribosomal RNA [K01979]
- 126320029: small subunit 18S ribosomal RNA [K01979]
- 126320053: small subunit 18S ribosomal RNA [K01979]
- 126320054: small subunit 18S ribosomal RNA [K01979]
- 126320055: small subunit 18S ribosomal RNA [K01979]
- 126320056: small subunit 18S ribosomal RNA [K01979]
- 126320057: small subunit 18S ribosomal RNA [K01979]
- 126320059: small subunit 18S ribosomal RNA [K01979]
- 126320060: small subunit 18S ribosomal RNA [K01979]
- 126320061: small subunit 18S ribosomal RNA [K01979]
- 126320062: small subunit 18S ribosomal RNA [K01979]
- 126320080: small subunit 18S ribosomal RNA [K01979]
- 126320081: small subunit 18S ribosomal RNA [K01979]
- 126320091: small subunit 18S ribosomal RNA [K01979]
- 126320092: small subunit 18S ribosomal RNA [K01979]
- 126320093: small subunit 18S ribosomal RNA [K01979]
- 126320094: small subunit 18S ribosomal RNA [K01979]
- 126320095: small subunit 18S ribosomal RNA [K01979]
- 126320097: small subunit 18S ribosomal RNA [K01979]
- 126320152: small subunit 18S ribosomal RNA [K01979]
- 126320153: small subunit 18S ribosomal RNA [K01979]
- 126320154: small subunit 18S ribosomal RNA [K01979]
- 126320155: small subunit 18S ribosomal RNA [K01979]
- 126320156: small subunit 18S ribosomal RNA [K01979]
- 126320157: small subunit 18S ribosomal RNA [K01979]
- 126320158: small subunit 18S ribosomal RNA [K01979]
- 126320160: small subunit 18S ribosomal RNA [K01979]
- 126320161: small subunit 18S ribosomal RNA [K01979]
- 126320162: small subunit 18S ribosomal RNA [K01979]
- 126320163: small subunit 18S ribosomal RNA [K01979]
- 126320164: small subunit 18S ribosomal RNA [K01979]
- 126320165: small subunit 18S ribosomal RNA [K01979]
- 126320166: small subunit 18S ribosomal RNA [K01979]
- 126320167: small subunit 18S ribosomal RNA [K01979]
- 126320168: small subunit 18S ribosomal RNA [K01979]
- 126320169: small subunit 18S ribosomal RNA [K01979]
- 126320171: small subunit 18S ribosomal RNA [K01979]
- 126320173: small subunit 18S ribosomal RNA [K01979]
- 126320174: small subunit 18S ribosomal RNA [K01979]
- 126320175: small subunit 18S ribosomal RNA [K01979]
- 126320176: small subunit 18S ribosomal RNA [K01979]
- 126320232: small subunit 18S ribosomal RNA [K01979]
- 126320233: small subunit 18S ribosomal RNA [K01979]
- 126320234: small subunit 18S ribosomal RNA [K01979]
- 126320235: small subunit 18S ribosomal RNA [K01979]
- 126320236: small subunit 18S ribosomal RNA [K01979]
- 126320237: small subunit 18S ribosomal RNA [K01979]
- 126320238: small subunit 18S ribosomal RNA [K01979]
- 126320239: small subunit 18S ribosomal RNA [K01979]
- 126320241: small subunit 18S ribosomal RNA [K01979]
- 126320242: small subunit 18S ribosomal RNA [K01979]
- 126320243: small subunit 18S ribosomal RNA [K01979]
- 126320244: small subunit 18S ribosomal RNA [K01979]
- 126320245: small subunit 18S ribosomal RNA [K01979]
- 126320246: small subunit 18S ribosomal RNA [K01979]
- 126320247: small subunit 18S ribosomal RNA [K01979]
- 126320248: small subunit 18S ribosomal RNA [K01979]
- 126320249: small subunit 18S ribosomal RNA [K01979]
- 126320250: small subunit 18S ribosomal RNA [K01979]
- 126320252: small subunit 18S ribosomal RNA [K01979]
- 126320253: small subunit 18S ribosomal RNA [K01979]
- 126320254: small subunit 18S ribosomal RNA [K01979]
- 126320255: small subunit 18S ribosomal RNA [K01979]
- 126320256: small subunit 18S ribosomal RNA [K01979]
- 126320282: small subunit 18S ribosomal RNA [K01979]
- 126320283: small subunit 18S ribosomal RNA [K01979]
- 126320284: small subunit 18S ribosomal RNA [K01979]
- 126320285: small subunit 18S ribosomal RNA [K01979]
- 126320286: small subunit 18S ribosomal RNA [K01979]
- 126320509: small subunit 18S ribosomal RNA [K01979]
- 126320510: small subunit 18S ribosomal RNA [K01979]
- 126320512: small subunit 18S ribosomal RNA [K01979]
- 126320513: small subunit 18S ribosomal RNA [K01979]
- 126320515: small subunit 18S ribosomal RNA [K01979]
- 126320516: small subunit 18S ribosomal RNA [K01979]
- 126320517: small subunit 18S ribosomal RNA [K01979]
- 126320518: small subunit 18S ribosomal RNA [K01979]
- 126320519: small subunit 18S ribosomal RNA [K01979]
- 126320520: small subunit 18S ribosomal RNA [K01979]
- 126320521: small subunit 18S ribosomal RNA [K01979]
- 126320522: small subunit 18S ribosomal RNA [K01979]
- 126320524: small subunit 18S ribosomal RNA [K01979]
- 126320660: small subunit 18S ribosomal RNA [K01979]
- 126320661: small subunit 18S ribosomal RNA [K01979]
- 126320663: small subunit 18S ribosomal RNA [K01979]
- 126320673: small subunit 18S ribosomal RNA [K01979]
- 126320717: small subunit 18S ribosomal RNA [K01979]
- 126320718: small subunit 18S ribosomal RNA [K01979]
- 126320720: small subunit 18S ribosomal RNA [K01979]
- 126320721: small subunit 18S ribosomal RNA [K01979]
- 126320722: small subunit 18S ribosomal RNA [K01979]
- 126320723: small subunit 18S ribosomal RNA [K01979]
- 126320724: small subunit 18S ribosomal RNA [K01979]
- 126320725: small subunit 18S ribosomal RNA [K01979]
- 126320726: small subunit 18S ribosomal RNA [K01979]
- 126320727: small subunit 18S ribosomal RNA [K01979]
- 126320728: small subunit 18S ribosomal RNA [K01979]
- 126320729: small subunit 18S ribosomal RNA [K01979]
- 126320731: small subunit 18S ribosomal RNA [K01979]
- 126320732: small subunit 18S ribosomal RNA [K01979]
- 126320733: small subunit 18S ribosomal RNA [K01979]
- 126320734: small subunit 18S ribosomal RNA [K01979]
- 126320735: small subunit 18S ribosomal RNA [K01979]
- 126320736: small subunit 18S ribosomal RNA [K01979]
- 126320737: small subunit 18S ribosomal RNA [K01979]
- 126320738: small subunit 18S ribosomal RNA [K01979]
- 126320739: small subunit 18S ribosomal RNA [K01979]
- 126320740: small subunit 18S ribosomal RNA [K01979]
- 126320742: small subunit 18S ribosomal RNA [K01979]
- 126320782: small subunit 18S ribosomal RNA [K01979]
- 126320784: small subunit 18S ribosomal RNA [K01979]
- 126320785: small subunit 18S ribosomal RNA [K01979]
- 126320786: small subunit 18S ribosomal RNA [K01979]
- 126320787: small subunit 18S ribosomal RNA [K01979]
- 126320788: small subunit 18S ribosomal RNA [K01979]
- 126320790: small subunit 18S ribosomal RNA [K01979]
- 126320791: small subunit 18S ribosomal RNA [K01979]
- 126320792: small subunit 18S ribosomal RNA [K01979]
- 126321612: small subunit 18S ribosomal RNA [K01979]
- 126321613: small subunit 18S ribosomal RNA [K01979]
- 126321616: small subunit 18S ribosomal RNA [K01979]
- 126321617: small subunit 18S ribosomal RNA [K01979]
- 126321625: small subunit 18S ribosomal RNA [K01979]
- 126321630: small subunit 18S ribosomal RNA [K01979]
- 126321631: small subunit 18S ribosomal RNA [K01979]
- 126321751: small subunit 18S ribosomal RNA [K01979]
- 126321757: small subunit 18S ribosomal RNA [K01979]
- 126321758: small subunit 18S ribosomal RNA [K01979]
- 126321762: small subunit 18S ribosomal RNA [K01979]
- 126321763: small subunit 18S ribosomal RNA [K01979]
- 126321764: small subunit 18S ribosomal RNA [K01979]
- 126321765: small subunit 18S ribosomal RNA [K01979]
- 126321766: small subunit 18S ribosomal RNA [K01979]
- 126321777: small subunit 18S ribosomal RNA [K01979]
- 126321782: small subunit 18S ribosomal RNA [K01979]
- 126321783: small subunit 18S ribosomal RNA [K01979]
- 126321815: small subunit 18S ribosomal RNA [K01979]
- 126321816: small subunit 18S ribosomal RNA [K01979]
- 126321817: small subunit 18S ribosomal RNA [K01979]
- 126321819: small subunit 18S ribosomal RNA [K01979]
- 126321820: small subunit 18S ribosomal RNA [K01979]
- 126321821: small subunit 18S ribosomal RNA [K01979]
- 126321822: small subunit 18S ribosomal RNA [K01979]
- 126321823: small subunit 18S ribosomal RNA [K01979]
- 126321824: small subunit 18S ribosomal RNA [K01979]
- 126321825: small subunit 18S ribosomal RNA [K01979]
- 126321826: small subunit 18S ribosomal RNA [K01979]
- 126321926: small subunit 18S ribosomal RNA [K01979]
- 126321927: small subunit 18S ribosomal RNA [K01979]
- 126321928: small subunit 18S ribosomal RNA [K01979]
- 126321929: small subunit 18S ribosomal RNA [K01979]
- 126321931: small subunit 18S ribosomal RNA [K01979]
- 126321932: small subunit 18S ribosomal RNA [K01979]
- 126321951: small subunit 18S ribosomal RNA [K01979]
- 126321952: small subunit 18S ribosomal RNA [K01979]
- 126321953: small subunit 18S ribosomal RNA [K01979]
- 126321954: small subunit 18S ribosomal RNA [K01979]
- 126321956: small subunit 18S ribosomal RNA [K01979]
- 126321957: small subunit 18S ribosomal RNA [K01979]
- 126321958: small subunit 18S ribosomal RNA [K01979]
- 126321959: small subunit 18S ribosomal RNA [K01979]
- 126321960: small subunit 18S ribosomal RNA [K01979]
- 126321961: small subunit 18S ribosomal RNA [K01979]
- 126321982: small subunit 18S ribosomal RNA [K01979]
- 126321983: small subunit 18S ribosomal RNA [K01979]
- 126321987: small subunit 18S ribosomal RNA [K01979]
- 126321988: small subunit 18S ribosomal RNA [K01979]
- 126321996: small subunit 18S ribosomal RNA [K01979]
- 126321997: small subunit 18S ribosomal RNA [K01979]
- 126322005: small subunit 18S ribosomal RNA [K01979]
- 126322130: small subunit 18S ribosomal RNA [K01979]
- 126322134: small subunit 18S ribosomal RNA [K01979]
- 126322135: small subunit 18S ribosomal RNA [K01979]
- 126322143: small subunit 18S ribosomal RNA [K01979]
- 126322144: small subunit 18S ribosomal RNA [K01979]
- 126322212: small subunit 18S ribosomal RNA [K01979]
- 126322218: small subunit 18S ribosomal RNA [K01979]
- 126322219: small subunit 18S ribosomal RNA [K01979]
- 126322247: small subunit 18S ribosomal RNA [K01979]
- 126322248: small subunit 18S ribosomal RNA [K01979]
- 126322249: small subunit 18S ribosomal RNA [K01979]
- 126322250: small subunit 18S ribosomal RNA [K01979]
- 126322251: small subunit 18S ribosomal RNA [K01979]
- 126322253: small subunit 18S ribosomal RNA [K01979]
- 126322254: small subunit 18S ribosomal RNA [K01979]
- 126322255: small subunit 18S ribosomal RNA [K01979]
- 126322256: small subunit 18S ribosomal RNA [K01979]
- 126322297: small subunit 18S ribosomal RNA [K01979]
- 126322298: small subunit 18S ribosomal RNA [K01979]
- 126322299: small subunit 18S ribosomal RNA [K01979]
- 126322300: small subunit 18S ribosomal RNA [K01979]
- 126322301: small subunit 18S ribosomal RNA [K01979]
- 126322303: small subunit 18S ribosomal RNA [K01979]
- 126322305: small subunit 18S ribosomal RNA [K01979]
- 126322306: small subunit 18S ribosomal RNA [K01979]
- 126322307: small subunit 18S ribosomal RNA [K01979]
- 126322308: small subunit 18S ribosomal RNA [K01979]
- 126322309: small subunit 18S ribosomal RNA [K01979]
- 126322310: small subunit 18S ribosomal RNA [K01979]
- 126322311: small subunit 18S ribosomal RNA [K01979]
- 126322312: small subunit 18S ribosomal RNA [K01979]
- 126322313: small subunit 18S ribosomal RNA [K01979]
- 126322314: small subunit 18S ribosomal RNA [K01979]
- 126322316: small subunit 18S ribosomal RNA [K01979]
- 126322337: small subunit 18S ribosomal RNA [K01979]
- 126322338: small subunit 18S ribosomal RNA [K01979]
- 126322339: small subunit 18S ribosomal RNA [K01979]
- 126322341: small subunit 18S ribosomal RNA [K01979]
- 126322342: small subunit 18S ribosomal RNA [K01979]
- 126322343: small subunit 18S ribosomal RNA [K01979]
- 126322344: small subunit 18S ribosomal RNA [K01979]
- 126322345: small subunit 18S ribosomal RNA [K01979]
- 126322346: small subunit 18S ribosomal RNA [K01979]
- 126322347: small subunit 18S ribosomal RNA [K01979]
- 126322348: small subunit 18S ribosomal RNA [K01979]
- 126322349: small subunit 18S ribosomal RNA [K01979]
- 126322367: small subunit 18S ribosomal RNA [K01979]
- 126322372: small subunit 18S ribosomal RNA [K01979]
- 126322373: small subunit 18S ribosomal RNA [K01979]
- 126322491: small subunit 18S ribosomal RNA [K01979]
- 126322492: small subunit 18S ribosomal RNA [K01979]
- 126322494: small subunit 18S ribosomal RNA [K01979]
- 126322495: small subunit 18S ribosomal RNA [K01979]
- 126322496: small subunit 18S ribosomal RNA [K01979]
- 126322498: small subunit 18S ribosomal RNA [K01979]
- 126322499: small subunit 18S ribosomal RNA [K01979]
- 126322500: small subunit 18S ribosomal RNA [K01979]
- 126322501: small subunit 18S ribosomal RNA [K01979]
- 126322502: small subunit 18S ribosomal RNA [K01979]
- 126322503: small subunit 18S ribosomal RNA [K01979]
- 126322504: small subunit 18S ribosomal RNA [K01979]
- 126322506: small subunit 18S ribosomal RNA [K01979]
- 126322634: small subunit 18S ribosomal RNA [K01979]
- 126322635: small subunit 18S ribosomal RNA [K01979]
- 126322636: small subunit 18S ribosomal RNA [K01979]
- 126322637: small subunit 18S ribosomal RNA [K01979]
- 126322638: small subunit 18S ribosomal RNA [K01979]
- 126322651: small subunit 18S ribosomal RNA [K01979]
- 126322652: small subunit 18S ribosomal RNA [K01979]
- 126322653: small subunit 18S ribosomal RNA [K01979]
- 126322654: small subunit 18S ribosomal RNA [K01979]
- 126322656: small subunit 18S ribosomal RNA [K01979]
- 126322668: small subunit 18S ribosomal RNA [K01979]
- 126322674: small subunit 18S ribosomal RNA [K01979]
- 126322675: small subunit 18S ribosomal RNA [K01979]
- 126322743: small subunit 18S ribosomal RNA [K01979]
- 126322744: small subunit 18S ribosomal RNA [K01979]
- 126322746: small subunit 18S ribosomal RNA [K01979]
- 126322747: small subunit 18S ribosomal RNA [K01979]
- 126322748: small subunit 18S ribosomal RNA [K01979]
- 126322749: small subunit 18S ribosomal RNA [K01979]
- 126322750: small subunit 18S ribosomal RNA [K01979]
- 126322751: small subunit 18S ribosomal RNA [K01979]
- 126322752: small subunit 18S ribosomal RNA [K01979]
- 126322753: small subunit 18S ribosomal RNA [K01979]
- 126322754: small subunit 18S ribosomal RNA [K01979]
- 126322755: small subunit 18S ribosomal RNA [K01979]
- 126322758: small subunit 18S ribosomal RNA [K01979]
- 126322773: small subunit 18S ribosomal RNA [K01979]
- 126322774: small subunit 18S ribosomal RNA [K01979]
- 126322782: small subunit 18S ribosomal RNA [K01979]
- 126322786: small subunit 18S ribosomal RNA [K01979]
- 126322787: small subunit 18S ribosomal RNA [K01979]
- 126322794: small subunit 18S ribosomal RNA [K01979]
- 126322795: small subunit 18S ribosomal RNA [K01979]
- 126322809: small subunit 18S ribosomal RNA [K01979]
- 126322810: small subunit 18S ribosomal RNA [K01979]
- 126322811: small subunit 18S ribosomal RNA [K01979]
- 126322812: small subunit 18S ribosomal RNA [K01979]
- 126322814: small subunit 18S ribosomal RNA [K01979]
- 126322815: small subunit 18S ribosomal RNA [K01979]
- 126322816: small subunit 18S ribosomal RNA [K01979]
- 126322817: small subunit 18S ribosomal RNA [K01979]
- 126322818: small subunit 18S ribosomal RNA [K01979]
- 126322820: small subunit 18S ribosomal RNA [K01979]
- 126322821: small subunit 18S ribosomal RNA [K01979]
- 126322822: small subunit 18S ribosomal RNA [K01979]
- 126322823: small subunit 18S ribosomal RNA [K01979]
- 126322824: small subunit 18S ribosomal RNA [K01979]
- 126322825: small subunit 18S ribosomal RNA [K01979]
- 126322826: small subunit 18S ribosomal RNA [K01979]
- 126322851: small subunit 18S ribosomal RNA [K01979]
- 126322852: small subunit 18S ribosomal RNA [K01979]
- 126322853: small subunit 18S ribosomal RNA [K01979]
- 126322855: small subunit 18S ribosomal RNA [K01979]
- 126322856: small subunit 18S ribosomal RNA [K01979]
- 126322857: small subunit 18S ribosomal RNA [K01979]
- 126322858: small subunit 18S ribosomal RNA [K01979]
- 126322860: small subunit 18S ribosomal RNA [K01979]
- 126322918: small subunit 18S ribosomal RNA [K01979]
- 126322920: small subunit 18S ribosomal RNA [K01979]
- 126322921: small subunit 18S ribosomal RNA [K01979]
- 126322922: small subunit 18S ribosomal RNA [K01979]
- 126322923: small subunit 18S ribosomal RNA [K01979]
- 126322924: small subunit 18S ribosomal RNA [K01979]
- 126322925: small subunit 18S ribosomal RNA [K01979]
- 126322926: small subunit 18S ribosomal RNA [K01979]
- 126322927: small subunit 18S ribosomal RNA [K01979]
- 126322928: small subunit 18S ribosomal RNA [K01979]
- 126322929: small subunit 18S ribosomal RNA [K01979]
- 126322931: small subunit 18S ribosomal RNA [K01979]
- 126322932: small subunit 18S ribosomal RNA [K01979]
- 126322934: small subunit 18S ribosomal RNA [K01979]
- 126322935: small subunit 18S ribosomal RNA [K01979]
- 126322936: small subunit 18S ribosomal RNA [K01979]
- 126322937: small subunit 18S ribosomal RNA [K01979]
- 126322938: small subunit 18S ribosomal RNA [K01979]
- 126322940: small subunit 18S ribosomal RNA [K01979]
- 126322941: small subunit 18S ribosomal RNA [K01979]
- 126322942: small subunit 18S ribosomal RNA [K01979]
- 126322944: small subunit 18S ribosomal RNA [K01979]
- 126323147: small subunit 18S ribosomal RNA [K01979]
- 126323148: small subunit 18S ribosomal RNA [K01979]
- 126323149: small subunit 18S ribosomal RNA [K01979]
- 126323158: small subunit 18S ribosomal RNA [K01979]
- 126323160: small subunit 18S ribosomal RNA [K01979]
- 126323166: small subunit 18S ribosomal RNA [K01979]
- 126323168: small subunit 18S ribosomal RNA [K01979]
- 126323170: small subunit 18S ribosomal RNA [K01979]
- 126323171: small subunit 18S ribosomal RNA [K01979]
- 126323172: small subunit 18S ribosomal RNA [K01979]
- 126323180: small subunit 18S ribosomal RNA [K01979]
- 126323575: small subunit 18S ribosomal RNA [K01979]
- 126323582: small subunit 18S ribosomal RNA [K01979]
- 126323583: small subunit 18S ribosomal RNA [K01979]
- 126323588: small subunit 18S ribosomal RNA [K01979]
- 126323589: small subunit 18S ribosomal RNA [K01979]
- 126323593: small subunit 18S ribosomal RNA [K01979]
- 126323594: small subunit 18S ribosomal RNA [K01979]
- 126323595: small subunit 18S ribosomal RNA [K01979]
- 126323596: small subunit 18S ribosomal RNA [K01979]
- 126323597: small subunit 18S ribosomal RNA [K01979]
- 126323598: small subunit 18S ribosomal RNA [K01979]
- 126323599: small subunit 18S ribosomal RNA [K01979]
- 126323611: small subunit 18S ribosomal RNA [K01979]
- 126323612: small subunit 18S ribosomal RNA [K01979]
- 126323613: small subunit 18S ribosomal RNA [K01979]
- 126323614: small subunit 18S ribosomal RNA [K01979]
- 126323633: small subunit 18S ribosomal RNA [K01979]
- 126323634: small subunit 18S ribosomal RNA [K01979]
- 126323635: small subunit 18S ribosomal RNA [K01979]
- 126323636: small subunit 18S ribosomal RNA [K01979]
- 126323637: small subunit 18S ribosomal RNA [K01979]
- 126323639: small subunit 18S ribosomal RNA [K01979]
- 126323641: small subunit 18S ribosomal RNA [K01979]
- 126323642: small subunit 18S ribosomal RNA [K01979]
- 126323643: small subunit 18S ribosomal RNA [K01979]
- 126323644: small subunit 18S ribosomal RNA [K01979]
- 126323672: small subunit 18S ribosomal RNA [K01979]
- 126323673: small subunit 18S ribosomal RNA [K01979]
- 126323674: small subunit 18S ribosomal RNA [K01979]
- 126323675: small subunit 18S ribosomal RNA [K01979]
- 126323676: small subunit 18S ribosomal RNA [K01979]
- 126323677: small subunit 18S ribosomal RNA [K01979]
- 126323678: small subunit 18S ribosomal RNA [K01979]
- 126323679: small subunit 18S ribosomal RNA [K01979]
- 126323680: small subunit 18S ribosomal RNA [K01979]
- 126323682: small subunit 18S ribosomal RNA [K01979]
- 126323683: small subunit 18S ribosomal RNA [K01979]
- 126323684: small subunit 18S ribosomal RNA [K01979]
- 126323685: small subunit 18S ribosomal RNA [K01979]
- 126323686: small subunit 18S ribosomal RNA [K01979]
- 126323687: small subunit 18S ribosomal RNA [K01979]
- 126323706: small subunit 18S ribosomal RNA [K01979]
- 126323713: small subunit 18S ribosomal RNA [K01979]
- 126323714: small subunit 18S ribosomal RNA [K01979]
- 126323795: small subunit 18S ribosomal RNA [K01979]
- 126323801: small subunit 18S ribosomal RNA [K01979]
- 126323802: small subunit 18S ribosomal RNA [K01979]
- 126323805: small subunit 18S ribosomal RNA [K01979]
- 126323806: small subunit 18S ribosomal RNA [K01979]
- 126323808: small subunit 18S ribosomal RNA [K01979]
- 126323809: small subunit 18S ribosomal RNA [K01979]
- 126323810: small subunit 18S ribosomal RNA [K01979]
- 126323811: small subunit 18S ribosomal RNA [K01979]
- 126323827: small subunit 18S ribosomal RNA [K01979]
- 126323828: small subunit 18S ribosomal RNA [K01979]
- 126323850: small subunit 18S ribosomal RNA [K01979]
- 126323851: small subunit 18S ribosomal RNA [K01979]
- 126323852: small subunit 18S ribosomal RNA [K01979]
- 126323853: small subunit 18S ribosomal RNA [K01979]
- 126323854: small subunit 18S ribosomal RNA [K01979]
- 126323855: small subunit 18S ribosomal RNA [K01979]
- 126323856: small subunit 18S ribosomal RNA [K01979]
- 126323858: small subunit 18S ribosomal RNA [K01979]
- 126323859: small subunit 18S ribosomal RNA [K01979]
- 126323861: small subunit 18S ribosomal RNA [K01979]
- 126323862: small subunit 18S ribosomal RNA [K01979]
- 126323863: small subunit 18S ribosomal RNA [K01979]
- 126323864: small subunit 18S ribosomal RNA [K01979]
- 126323865: small subunit 18S ribosomal RNA [K01979]
- 126323866: small subunit 18S ribosomal RNA [K01979]
- 126323867: small subunit 18S ribosomal RNA [K01979]
- 126323868: small subunit 18S ribosomal RNA [K01979]
- 126323996: small subunit 18S ribosomal RNA [K01979]
- 126324002: small subunit 18S ribosomal RNA [K01979]
- 126324003: small subunit 18S ribosomal RNA [K01979]
- 126324006: small subunit 18S ribosomal RNA [K01979]
- 126324007: small subunit 18S ribosomal RNA [K01979]
- 126324008: small subunit 18S ribosomal RNA [K01979]
- 126324009: small subunit 18S ribosomal RNA [K01979]
- 126324010: small subunit 18S ribosomal RNA [K01979]
- 126324076: small subunit 18S ribosomal RNA [K01979]
- 126324077: small subunit 18S ribosomal RNA [K01979]
- 126324085: small subunit 18S ribosomal RNA [K01979]
- 126324370: small subunit 18S ribosomal RNA [K01979]
- 126324371: small subunit 18S ribosomal RNA [K01979]
- 126324372: small subunit 18S ribosomal RNA [K01979]
- 126324373: small subunit 18S ribosomal RNA [K01979]
- 126324374: small subunit 18S ribosomal RNA [K01979]
- 126324557: small subunit 18S ribosomal RNA [K01979]
- 126324559: small subunit 18S ribosomal RNA [K01979]
- 126324560: small subunit 18S ribosomal RNA [K01979]
- 126324561: small subunit 18S ribosomal RNA [K01979]
- 126324562: small subunit 18S ribosomal RNA [K01979]
- 126324563: small subunit 18S ribosomal RNA [K01979]
- 126324575: small subunit 18S ribosomal RNA [K01979]
- 126324758: small subunit 18S ribosomal RNA [K01979]
- 126324759: small subunit 18S ribosomal RNA [K01979]
- 126324760: small subunit 18S ribosomal RNA [K01979]
- 126324761: small subunit 18S ribosomal RNA [K01979]
- 126324762: small subunit 18S ribosomal RNA [K01979]
- 126324777: small subunit 18S ribosomal RNA [K01979]
- 126324778: small subunit 18S ribosomal RNA [K01979]
- 126324786: small subunit 18S ribosomal RNA [K01979]
- 126324791: small subunit 18S ribosomal RNA [K01979]
- 126324792: small subunit 18S ribosomal RNA [K01979]
- 126324793: small subunit 18S ribosomal RNA [K01979]
- 126324800: small subunit 18S ribosomal RNA [K01979]
- 126325234: small subunit 18S ribosomal RNA [K01979]
- 126325235: small subunit 18S ribosomal RNA [K01979]
- 126325244: small subunit 18S ribosomal RNA [K01979]
- 126325270: small subunit 18S ribosomal RNA [K01979]
- 126325271: small subunit 18S ribosomal RNA [K01979]
- 126325272: small subunit 18S ribosomal RNA [K01979]
- 126325273: small subunit 18S ribosomal RNA [K01979]
- 126325274: small subunit 18S ribosomal RNA [K01979]
- 126325275: small subunit 18S ribosomal RNA [K01979]
- 126325277: small subunit 18S ribosomal RNA [K01979]
- 126325278: small subunit 18S ribosomal RNA [K01979]
- 126325279: small subunit 18S ribosomal RNA [K01979]
- 126325280: small subunit 18S ribosomal RNA [K01979]
- 126325281: small subunit 18S ribosomal RNA [K01979]
- 126325282: small subunit 18S ribosomal RNA [K01979]
- 126325283: small subunit 18S ribosomal RNA [K01979]
- 126325284: small subunit 18S ribosomal RNA [K01979]
- 126325285: small subunit 18S ribosomal RNA [K01979]
- 126325286: small subunit 18S ribosomal RNA [K01979]
- 126325288: small subunit 18S ribosomal RNA [K01979]
- 126325289: small subunit 18S ribosomal RNA [K01979]
- 126325305: small subunit 18S ribosomal RNA [K01979]
- 126325312: small subunit 18S ribosomal RNA [K01979]
- 126325313: small subunit 18S ribosomal RNA [K01979]
- 126325317: small subunit 18S ribosomal RNA [K01979]
